# Lipopolysaccharide biosynthesis - Ectopseudomonas composti ODT-54
KEGG pathway ecop00540
Organism: Ectopseudomonas composti ODT-54
The steps and any description are KEGG's general ones. This genome's genes are matched to them by orthology.
Only part of this genome's gene assignments is listed here.
Class: Metabolism > Glycan biosynthesis and metabolism

Lipopolysaccharide (LPS) is the major component of the outer membrane of Gram-negative bacteria consisting of three domains: a hydrophobic anchor called lipid A, a non-repeating core oligosaccharide (OS) and a repetitive glycan polymer called O-antigen or O-polysaccharide (O-PS). The enzymes for the biosynthesis of lipid A are well conserved among Gram-negative bacterial species. The core OS connecting lipid A with O-antigen is divided into inner and outer parts. Five core types, K-12 and R1-R4, are identified in Escherichia coli, with the common inner part composed of Kdo (ketodeoxyoctulosonic acid) and Hep (heptose) residues and the outer part made of various sugar residues. O-antigen is the most variable part used for serotyping of pathogenic Escherichia coli, where about 170 types are known. All three domains are involved in toxicity, pathogenicity, antimicrobial resistance and other activities.

Reactions:
* UDP-N-acetyl-alpha-D-glucosamine => UDP-3-O-(3-hydroxytetradecanoyl)-N-acetylglucosamine. (3R)-3-Hydroxytetradecanoyl-[acyl-carrier protein] + UDP-N-acetyl-alpha-D-glucosamine <=> Acyl-carrier protein + UDP-3-O-(3-hydroxytetradecanoyl)-N-acetylglucosamine (R04567, EC 2.3.1.129). Catalysed by UDP-N-acetylglucosamine acyltransferase: lpxA (L0Y47_16665).
* UDP-3-O-(3-hydroxytetradecanoyl)-N-acetylglucosamine => UDP-3-O-(3-hydroxytetradecanoyl)-D-glucosamine. UDP-3-O-(3-hydroxytetradecanoyl)-N-acetylglucosamine + H2O <=> UDP-3-O-(3-hydroxytetradecanoyl)-D-glucosamine + Acetate (R04587, EC 3.5.1.108). Catalysed by UDP-3-O-[3-hydroxymyristoyl] N-acetylglucosamine deacetylase: lpxC (L0Y47_05145).
* UDP-2,3-bis(3-hydroxytetradecanoyl)glucosamine + Lipid X => Lipid A disaccharide. UDP-2,3-bis(3-hydroxytetradecanoyl)glucosamine + Lipid X <=> UDP + Lipid A disaccharide (R04606, EC 2.4.1.182). Catalysed by lipid-A-disaccharide synthase: lpxB (L0Y47_16660).
* Lipid A disaccharide => 2,3,2'3'-Tetrakis(3-hydroxytetradecanoyl)-D-glucosaminyl-1,6-beta-D-glucosamine 1,4'-bisphosphate. ATP + Lipid A disaccharide <=> ADP + 2,3,2'3'-Tetrakis(3-hydroxytetradecanoyl)-D-glucosaminyl-1,6-beta-D-glucosamine 1,4'-bisphosphate (R04657, EC 2.7.1.130). Catalysed by tetraacyldisaccharide 4'-kinase: lpxK (L0Y47_08660).
